Organism: Streptomyces ferrugineus. Proteins placed by automatic annotation (unreviewed entries).

Sub-pathway: pyridoxine 5'-phosphate from D-erythrose 4-phosphate
Step 3 of 5: phosphoserine transaminase (EC 2.6.1.52). Genes: serC (IM697_03905, A0A7M2SMK7)
  O-phospho-L-serine + 2-oxoglutarate = 3-phosphooxypyruvate + L-glutamate [RHEA:14329]
  4-(phosphooxy)-L-threonine + 2-oxoglutarate = (R)-3-hydroxy-2-oxo-4-phosphooxybutanoate + L-glutamate [RHEA:16573]

Pathway: pyridoxine 5'-phosphate biosynthesis (cofactor biosynthesis) in Streptomyces ferrugineus.
